Lipoate biosynthesis in Priestia aryabhattai K13

Genome GCF_002688605.1 (Bacilli); 2 of 3 orthologous groups present.

- LipA, Lipoate synthase (COG0320; EC 2.8.1.8): CR091_RS24425 (WP_013059637.1, 299 aa)
  [[Fe-S] cluster scaffold protein carrying a second [4Fe-4S](2+) cluster] + N(6)-octanoyl-L-lysyl-[protein] + 2 oxidized [2Fe-2S]-[ferredoxin] + 2 S-adenosyl-L-methionine + 4 H(+) = [[Fe-S] cluster scaffold protein] + N(6)-[(R)-dihydrolipoyl]-L-lysyl-[protein] + 4 Fe(3+) + 2 hydrogen sulfide + 2 5'-deoxyadenosine + 2 L-methionine + 2 reduced [2Fe-2S]-[ferredoxin]
- LplA, Lipoate-protein ligase A (COG0095; EC 6.3.1.20): CR091_RS03140 (WP_098112859.1, 329 aa), CR091_RS21895 (WP_013085005.1, 277 aa), CR091_RS25520 (WP_028411958.1, 283 aa)
  L-lysyl-[lipoyl-carrier protein] + (R)-lipoate + ATP = N(6)-[(R)-lipoyl]-L-lysyl-[lipoyl-carrier protein] + AMP + diphosphate + H(+)
Not found in this genome: LipB (COG0321)
